UMP biosynthesis via salvage pathway in Lacicoccus qingdaonensis

Class: Pyrimidine metabolism. Proteins placed by automatic annotation (unreviewed entries).

Sub-pathway: UMP from uracil
Step 1 of 1: uracil phosphoribosyltransferase (EC 2.4.2.9). Genes: upp (SAMN05216216_11914, A0A1G9GUF6)
  UMP + diphosphate = 5-phospho-alpha-D-ribose 1-diphosphate + uracil [RHEA:13017]

Sub-pathway: UMP from uridine
Step 1 of 1: uridine/cytidine kinase (EC 2.7.1.48). Genes: udk (SAMN05216216_13215, A0A1G9IDE9)
  uridine + ATP = UMP + ADP + H(+) [RHEA:16825]
  cytidine + ATP = CMP + ADP + H(+) [RHEA:24674]
